Campylobacter concisus P3UCO1

Carbohydrate-active enzymes of this genome, by CAZy family (locus or protein name [GenBank protein]).
Taxonomy ID: 199
Lineage: cellular organisms; Bacteria; Pseudomonadati; Campylobacterota; Epsilonproteobacteria; Campylobacterales; Campylobacteraceae; Campylobacter
Glycoside Hydrolases (GH) in 4 proteins; GlycosylTransferases (GT) in 34 proteins; Polysaccharide Lyases (PL) in 1 proteins; Carbohydrate Esterases (CE) in 1 proteins; Carbohydrate-Binding Modules (CBM) in 1 proteins

GH3
  G5B98_04985 [QPH99514.1]
GH23
  G5B98_02750 [QPH99097.1]
GH23+CBM50+CBM50
  G5B98_02665 [QPH99081.1]
GH108
  G5B98_08475 [QPI00152.1]
GT2
  G5B98_00555 [QPH98702.1]
  G5B98_07235 [QPH99922.1]
  G5B98_07205 [QPH99916.1]
  G5B98_00550 [QPH98701.1]
  G5B98_07025 [QPH99883.1]
  G5B98_01925 [QPH98941.1]
GT4
  G5B98_07215 [QPH99918.1]
  G5B98_07230 [QPH99921.1]
  G5B98_02100 [QPH98974.1]
  G5B98_07020 [QPH99882.1]
  G5B98_02095 [QPH98973.1]
  G5B98_07010 [QPH99880.1]
  G5B98_00545 [QPH98700.1]
  G5B98_02085 [QPH98971.1]
  G5B98_07015 [QPH99881.1]
  G5B98_02030 [QPH98961.1]
  G5B98_07000 (PglA) [QPH99878.1]
  G5B98_00560 [QPH98703.1]
GT9
  G5B98_07195 (WaaC) [QPH99914.1]
  G5B98_07210 (RfaQ) [QPH99917.1]
  G5B98_02035 (WaaF) [QPH98962.1]
GT19
  G5B98_06920 [QPH99862.1]
GT25
  G5B98_07030 [QPH99884.1]
GT28
  G5B98_04570 (MurG) [QPH99434.1]
GT30
  G5B98_04285 [QPH99382.1]
GT51
  G5B98_05825 [QPH99658.1]
  G5B98_04625 (PbpC) [QPH99445.1]
GT66
  G5B98_07005 [QPH99879.1]
  G5B98_07040 [QPH99886.1]
GT119
  G5B98_06660 [QPH99812.1]
  G5B98_04575 [QPH99435.1]
GT121
  G5B98_07240 [QPH99923.1]
  G5B98_02090 [QPH98972.1]
GTnc
  G5B98_07820 (PseG) [QPI00036.1]
PL1
  G5B98_01945 [QPH98945.1]
CE11
  G5B98_02270 [QPH99008.1]